oxygen homeostasis pathway
Chinchilla lanigera, Rat Genome Database Pathway Ontology annotations

The pathways involved in responding to changes in and maintenance of adequate oxygen levels.

Identifier: PW:0000356
Parent terms: is a inorganic chemical homeostasis pathway
Child terms with annotated genes: hypoxia inducible factor pathway (91); altered oxygen homeostasis pathway (1)
Evidence codes: ISO sequence orthology

Genes annotated directly (1):
- Serpine1 (serpin family E member 1): ISO PMID:12669121

Further genes annotated to more specific terms (90):
Abcb1, Abcg2, Adm, Adora2a, Akt1, Aldoa, Apex1, Arnt, Arnt2, Bhlhe40, Bhlhe41, Bnip3, Ca9, Cited2, Cops5, Cp, Creb1, Crebbp, Cul2, Cxcl12, Cxcr4, Edn1, Efna1, Egln1, Egln2,
Egln3, Eif3e, Elk1, Elob, Eloc, Eng, Eno1, Ep300, Epas1, Epo, Ets1, Fech, Flt1, Fos, Furin, Fxn, Gata2, Gck, Hdac7, Hif1a, Hif1an, Hif3a, Hk1, Hk2, Hmox1,
Hnf4a, Id2, Igfbp1, Itgb2, Jun, Kdr, Ldha, Lep, LOC102027549, Mcl1, Mmp14, Ncoa1, Ncoa2, Ndrg1, Nos2, Npm1, Nt5e, Os9, Pfkfb3, Pfkl, Pgk1, Pgm1, Pkm, Plin2, Pou5f1,
Rack1, Rbx1, Sat1, Sat2, Sirt1, Slc2a1, Smad3, Smad4, Sp1, Tert, Tff3, Tfrc, Twist1, Vegfa, Vhl
